EMBL GEMs Alkalibacterium pelagium DSM 19183: Methionine Metabolism
Organism: Alkalibacterium pelagium DSM 19183
20 reactions and 6 genes.
The model file names no subsystems; reactions are grouped by the subsystem or pathway that their identifiers have in BiGG, VMH, KEGG or MetaCyc, so a group may be only a fragment of its pathway.

- Acetyl-CoA + L-Homoserine ⇌ CoA + O Acetyl L homoserine in the cytosol. Homoserine O trans acetylase (EC 2.3.1.31), no gene assigned.
- Hydrogen sulfide + O Acetyl L homoserine → Acetate + H+ + L-Homocysteine in the cytosol. O acetylhomoserine  thiol  lyase (EC 2.5.1.49), encoded by WP_091478134.1.
- S-Adenosyl-L-homocysteine + H2O ⇌ Adenosine + L-Homocysteine in the cytosol. Adenosylhomocysteinase (EC 3.3.1.1), no gene assigned.
- S-Adenosyl-L-methionine + L-Homocysteine → S-Adenosyl-L-homocysteine + H+ + L-Methionine in the cytosol. Homocysteine S-methyltransferase (EC 2.1.1.10), no gene assigned.
- S-Adenosyl-L-homocysteine + H2O → Adenine + S-Ribosyl-L-homocysteine in the cytosol. S-adenosylhomocysteine nucleosidase (EC 3.2.2.9), encoded by WP_091478978.1.
- S-Ribosyl-L-homocysteine → 4,5-dihydroxy-2,3-pentanedione + L-Homocysteine in the cytosol. S-ribosylhomocysteine cleavage enzyme (EC 4.4.1.21), encoded by WP_091478139.1.
- 4,5-dihydroxy-2,3-pentanedione → (2R,4S)-2-methyl-2,4-dihydroxydihydrofuran-3-one in the cytosol. 4,5-dihydroxy-2,3-pentanedione cyclization (spontaneous), spontaneous (no gene).
- H2O + (2R,4S)-2-methyl-2,4-dihydroxydihydrofuran-3-one → (2R,4S)-2-methyl-2,3,3,4-tetrahydroxytetrahydrofuran in the cytosol. (2R,4S)-2-methyl-2,3,3,4-tetrahydroxytetrahydrofuran synthesis (spontaneous), spontaneous (no gene).
- S-Adenosyl-L-methionine + Cytosine ⇌ S-Adenosyl-L-homocysteine + H+ + 5-Methylcytosine in the cytosol. Cytosine 5 methyltransferase (EC 2.1.1.37), no gene assigned.
- ATP + H2O + L-Methionine → S-Adenosyl-L-methionine + Phosphate + Diphosphate in the cytosol. Methionine adenosyltransferase (EC 2.5.1.6), encoded by WP_091482394.1.
- Hydrogen peroxide + L-Methionine → H2O + L-Methionine Sulfoxide in the cytosol. Methionine oxidation (spontaneous), spontaneous (no gene).
- L-Methionine Sulfoxide + Reduced thioredoxin → H2O + L-Methionine + Oxidized thioredoxin in the cytosol. L-methionine-S-oxide reductase (EC 1.8.4.14), encoded by WP_091482411.1.
- Hydrogen peroxide + L-Methionine → H2O + L-methionine-R-sulfoxide in the cytosol. Methionine oxidation 2 (spontaneous), spontaneous (no gene).
- L-methionine-R-sulfoxide + Reduced thioredoxin → H2O + L-Methionine + Oxidized thioredoxin in the cytosol. L-methionine-R-sulfoxide reductase (EC 1.8.4.14), encoded by WP_091482411.1.
- L-Cysteine + O Acetyl L homoserine → Acetate + L-Cystathionine + H+ in the cytosol. Metb1 (EC 2.5.1.48), encoded by WP_091478134.1.
- L-Cystathionine + H2O → L-Homocysteine + Ammonium + Pyruvate in the cytosol. Cystathionine b-lyase (EC 4.4.1.8), encoded by WP_091478557.1.
- L-Homoserine + Succinyl-CoA → CoA + O-Succinyl-L-homoserine in the cytosol. Homoserine O-succinyltransferase (EC 2.3.1.46), no gene assigned.
- L-Cysteine + O-Succinyl-L-homoserine → L-Cystathionine + H+ + Succinate in the cytosol. O-succinylhomoserine lyase (L-cysteine) (EC 2.5.1.48), encoded by WP_091478134.1.
- Hydrogen sulfide + O-Succinyl-L-homoserine → H+ + L-Homocysteine + Succinate in the cytosol. O-succinylhomoserine lyase (H2S) (EC 2.5.1.48), encoded by WP_091478134.1.
- H2O + O-Succinyl-L-homoserine → 2-Oxobutanoate + H+ + Ammonium + Succinate in the cytosol. O succinylhomoserine lyase  elimination   reversible (EC 4.2.99.9), encoded by WP_091478134.1.